Pyruvate fermentation in Streptomyces mangrovisoli

Class: Fermentation. Proteins placed by automatic annotation (unreviewed entries).

Sub-pathway: formate from pyruvate
Step 1 of 1: formate C-acetyltransferase (EC 2.3.1.54). Genes: WN71_023910 (A0A1J4NSP7), WN71_012315 (A0A1J4P004)
  formate + acetyl-CoA = pyruvate + CoA [RHEA:11844]
